# RNA biosynthesis > RNA polymerase II-dependent transcription > transcription co-activation > MEDIATOR complex > regulatory kinase module > component MED13

Organism: Magnolia biondii
Source: MapMan bin assignment (PLAZA 5.0)

Genes assigned to this bin (1):
- MBI11_g24613_MAGBIO

Identifier: 15.3.4.4.4.2
Parent bin: RNA biosynthesis > RNA polymerase II-dependent transcription > transcription co-activation > MEDIATOR complex > regulatory kinase module
